L-threonine degradation via propanoate pathway in Paenilisteria weihenstephanensis

Class: Amino-acid degradation. Proteins placed by automatic annotation (unreviewed entries).

Sub-pathway: propanoate from L-threonine
Step 1 of 4: threonine ammonia-lyase (EC 4.3.1.19). Genes: UE46_03360 (A0A1S7FS16)
  L-threonine = 2-oxobutanoate + NH4(+) [RHEA:22108]
